Peptidoglycan biosynthesis in Flavobacterium hiemivividum

Class: Cell wall biogenesis. Proteins placed by automatic annotation (unreviewed entries).

Member: D-alanine--D-alanine ligase (EC 6.3.2.4). Genes: ddl (E0F98_13620, A0A4R5CPT0)
  2 D-alanine + ATP = D-alanyl-D-alanine + ADP + phosphate + H(+) [RHEA:11224]
Member: UDP-N-acetylmuramate dehydrogenase (EC 1.3.1.98). Genes: murB (E0F98_08425, A0A4R5CZT2)
  UDP-N-acetyl-alpha-D-muramate + NADP(+) = UDP-N-acetyl-3-O-(1-carboxyvinyl)-alpha-D-glucosamine + NADPH + H(+) [RHEA:12248]
Member: glutamate racemase (EC 5.1.1.3). Genes: murI (E0F98_01805, A0A4R5D586)
  L-glutamate = D-glutamate [RHEA:12813]
Member: UDP-N-acetylmuramoyl-L-alanine--D-glutamate ligase (EC 6.3.2.9). Genes: murD (E0F98_01295, A0A4R5CZF3)
  UDP-N-acetyl-alpha-D-muramoyl-L-alanine + D-glutamate + ATP = UDP-N-acetyl-alpha-D-muramoyl-L-alanyl-D-glutamate + ADP + phosphate + H(+) [RHEA:16429]
Member: UDP-N-acetylglucosamine 1-carboxyvinyltransferase (EC 2.5.1.7). Genes: murA (E0F98_11195, A0A4R5CS99)
  phosphoenolpyruvate + UDP-N-acetyl-alpha-D-glucosamine = UDP-N-acetyl-3-O-(1-carboxyvinyl)-alpha-D-glucosamine + phosphate [RHEA:18681]
Member: UDP-N-acetylmuramate--L-alanine ligase (EC 6.3.2.8). Genes: murC (E0F98_01280, A0A4R5CZF4)
  UDP-N-acetyl-alpha-D-muramate + L-alanine + ATP = UDP-N-acetyl-alpha-D-muramoyl-L-alanine + ADP + phosphate + H(+) [RHEA:23372]
Member: UDP-N-acetylmuramoyl-L-alanyl-D-glutamate--2,6-diaminopimelate ligase (EC 6.3.2.13). Genes: murE (E0F98_01305, A0A4R5D5F1)
  UDP-N-acetyl-alpha-D-muramoyl-L-alanyl-D-glutamate + meso-2,6-diaminopimelate + ATP = UDP-N-acetyl-alpha-D-muramoyl-L-alanyl-gamma-D-glutamyl-meso-2,6-diaminopimelate + ADP + phosphate + H(+) [RHEA:23676]
Member: peptidoglycan glycosyltransferase (EC 2.4.99.28). Genes: mtgA (E0F98_02690, A0A4R5D041)
  [GlcNAc-(1->4)-Mur2Ac(oyl-L-Ala-gamma-D-Glu-L-Lys-D-Ala-D-Ala)](n)-di-trans,octa-cis-undecaprenyl diphosphate + beta-D-GlcNAc-(1->4)-Mur2Ac(oyl-L-Ala-gamma-D-Glu-L-Lys-D-Ala-D-Ala)-di-trans,octa-cis-undecaprenyl diphosphate = [GlcNAc-(1->4)-Mur2Ac(oyl-L-Ala-gamma-D-Glu-L-Lys-D-Ala-D-Ala)](n+1)-di-trans,octa-cis-undecaprenyl diphosphate + di-trans,octa-cis-undecaprenyl diphosphate + H(+) [RHEA:23708]
Member: UDP-N-acetylmuramoyl-tripeptide--D-alanyl-D-alanine ligase (EC 6.3.2.10). Genes: murF (E0F98_07320, A0A4R5D2F6)
  D-alanyl-D-alanine + UDP-N-acetyl-alpha-D-muramoyl-L-alanyl-gamma-D-glutamyl-meso-2,6-diaminopimelate + ATP = UDP-N-acetyl-alpha-D-muramoyl-L-alanyl-gamma-D-glutamyl-meso-2,6-diaminopimeloyl-D-alanyl-D-alanine + ADP + phosphate + H(+) [RHEA:28374]
Member: phospho-N-acetylmuramoyl-pentapeptide-transferase (EC 2.7.8.13). Genes: mraY (E0F98_01300, A0A4R5D7X3)
  UDP-N-acetyl-alpha-D-muramoyl-L-alanyl-gamma-D-glutamyl-meso-2,6-diaminopimeloyl-D-alanyl-D-alanine + di-trans,octa-cis-undecaprenyl phosphate = di-trans,octa-cis-undecaprenyl diphospho-N-acetyl-alpha-D-muramoyl-L-alanyl-D-glutamyl-meso-2,6-diaminopimeloyl-D-alanyl-D-alanine + UMP [RHEA:28386]
Member: undecaprenyldiphospho-muramoylpentapeptide beta-N-acetylglucosaminyltransferase (EC 2.4.1.227). Genes: murG (E0F98_01285, A0A4R5D3B4)
  di-trans,octa-cis-undecaprenyl diphospho-N-acetyl-alpha-D-muramoyl-L-alanyl-D-glutamyl-meso-2,6-diaminopimeloyl-D-alanyl-D-alanine + UDP-N-acetyl-alpha-D-glucosamine = di-trans,octa-cis-undecaprenyl diphospho-[N-acetyl-alpha-D-glucosaminyl-(1->4)]-N-acetyl-alpha-D-muramoyl-L-alanyl-D-glutamyl-meso-2,6-diaminopimeloyl-D-alanyl-D-alanine + UDP + H(+) [RHEA:31227]
Other members. Genes: E0F98_07170 (A0A4R5CWH5), E0F98_00305 (A0A4R5CYX7), E0F98_07165 (A0A4R5D0Z5)
